# Solute transport > carrier-mediated transport > MFS superfamily > OCT family

Organism: Physcomitrium patens
Source: MapMan bin assignment (MapMan store resource 542)

Solute transport > carrier-mediated transport > MFS superfamily > OCT family > nicotinate transporter (NiaP) (3):
- pp3c12_1850v3.1
- pp3c1_29810v3.1
- pp3c2_6560v3.1

Solute transport > carrier-mediated transport > MFS superfamily > OCT family > organic cation transporter (OCT) (2):
- pp3c21_18700v3.1
- pp3s32_530v3.1

Identifier: 24.2.2.3
Parent bin: Solute transport > carrier-mediated transport > MFS superfamily
Child terms with annotated genes: Solute transport > carrier-mediated transport > MFS superfamily > OCT family > nicotinate transporter (NiaP) (3); Solute transport > carrier-mediated transport > MFS superfamily > OCT family > organic cation transporter (OCT) (2)
